Pathway: Bacterial secretion system - Metabacillus rhizosphaerae
KEGG pathway mrl03070
Organism: Metabacillus rhizosphaerae (Prokaryotes > Bacteria > Bacilli > Metabacillus)
Derived from the reference map by orthology, which does not show that the pathway is active here.
Class: Environmental Information Processing > Membrane transport

## Genes
secDF (WCV66_11340): (GenBank) protein translocase subunit SecDF [K12257]
secE (WCV66_02860): (GenBank) preprotein translocase subunit SecE [K03073]
secE (WCV66_24050): (GenBank) preprotein translocase subunit SecE [K03073]
secG (WCV66_06700): (GenBank) preprotein translocase subunit SecG [K03075]
secY (WCV66_02685): (GenBank) preprotein translocase subunit SecY [K03076]
secY (WCV66_24045): (GenBank) preprotein translocase subunit SecY [K03076]
yajC (WCV66_11310): (GenBank) preprotein translocase subunit YajC [K03210]
spoIIIJ (WCV66_03515): (GenBank) YidC family membrane integrase SpoIIIJ [K03217]
yidC (WCV66_24205): (GenBank) membrane protein insertase YidC [K03217]
secA (WCV66_06105): (GenBank) preprotein translocase subunit SecA [K03070; EC 7.4.2.8]
ftsY (WCV66_19950): (GenBank) signal recognition particle-docking protein FtsY [K03110]
ffh (WCV66_19940): (GenBank) signal recognition particle protein [K03106; EC 3.6.5.4]
tatA (WCV66_00290): (GenBank) twin-arginine translocase TatA/TatE family subunit [K03116]
WCV66_01970: twin-arginine translocase TatA/TatE family subunit [K03116]
WCV66_07120: twin-arginine translocase TatA/TatE family subunit [K03116]
WCV66_07615: twin-arginine translocase TatA/TatE family subunit [K03116]
WCV66_15775: twin-arginine translocase TatA/TatE family subunit [K03116]
tatC (WCV66_00295): (GenBank) twin-arginine translocase subunit TatC [K03118]
tatC (WCV66_01965): (GenBank) twin-arginine translocase subunit TatC [K03118]
WCV66_11120: type II secretion system protein [K02650]
